Protein neddylation in Ananas comosus

Class: Protein modification. Proteins placed by automatic annotation (unreviewed entries).

Other members. Genes: LOC109721382 (A0A6P5G8D5), LOC109720130 (A0A6P5GBA3)
